Pathway: Citrate cycle (TCA cycle) - Rhizobium rhizogenes K84
KEGG pathway ara00020
Organism: Rhizobium rhizogenes K84 (Prokaryotes > Bacteria > Alphaproteobacteria > Rhizobium)
Projected from a reference pathway through KEGG orthologs, so not all of it need apply to this organism.
Class: Metabolism > Carbohydrate metabolism

Citrate cycle (TCA cycle, Krebs cycle) (module M00009, complete in this genome):
(1) Acetyl-CoA + Oxaloacetate <=> Citrate. Citrate + CoA <=> Acetyl-CoA + H2O + Oxaloacetate (R00351, EC 2.3.3.1). Catalysed by citrate synthase: gltA (Arad_2236), cisZ (Arad_2445), Arad_2446.
(2) Citrate <=> Isocitrate. Citrate <=> cis-Aconitate + H2O (R01325, EC 4.2.1.3). Catalysed by aconitate hydratase A / 2-methylisocitrate dehydratase: acnA (Arad_4394). Then: Isocitrate <=> cis-Aconitate + H2O (R01900, EC 4.2.1.3). Catalysed by aconitate hydratase A / 2-methylisocitrate dehydratase: acnA. Alternatively: Citrate <=> Isocitrate (R01324, EC 4.2.1.3). Catalysed by aconitate hydratase A / 2-methylisocitrate dehydratase: acnA.
(3) Isocitrate => 2-Oxoglutarate. Isocitrate + NADP+ <=> Oxalosuccinate + NADPH + H+ (R01899, EC 1.1.1.42). Catalysed by isocitrate dehydrogenase: Arad_2613. Then: Oxalosuccinate <=> 2-Oxoglutarate + CO2 (R00268, EC 1.1.1.42). Catalysed by isocitrate dehydrogenase: Arad_2613. Alternatively: Isocitrate + NADP+ <=> 2-Oxoglutarate + CO2 + NADPH + H+ (R00267, EC 1.1.1.42). Catalysed by isocitrate dehydrogenase: Arad_2613.
(4) 2-Oxoglutarate + Enzyme N6-(lipoyl)lysine => [Dihydrolipoyllysine-residue succinyltransferase] S-succinyldihydrolipoyllysine. 2-Oxoglutarate + Thiamin diphosphate <=> 3-Carboxy-1-hydroxypropyl-ThPP + CO2 (R00621, EC 1.2.4.2). Catalysed by 2-oxoglutarate dehydrogenase E1 component: sucA (Arad_4332). Then: 3-Carboxy-1-hydroxypropyl-ThPP + Enzyme N6-(lipoyl)lysine <=> [Dihydrolipoyllysine-residue succinyltransferase] S-succinyldihydrolipoyllysine + Thiamin diphosphate (R03316, EC 1.2.4.2). Catalysed by 2-oxoglutarate dehydrogenase E1 component: sucA. Alternatively: 2-Oxoglutarate + Enzyme N6-(lipoyl)lysine <=> [Dihydrolipoyllysine-residue succinyltransferase] S-succinyldihydrolipoyllysine + CO2 (R01700, EC 1.2.4.2). Catalysed by 2-oxoglutarate dehydrogenase E1 component: sucA.
(5) [Dihydrolipoyllysine-residue succinyltransferase] S-succinyldihydrolipoyllysine <=> Succinyl-CoA + Enzyme N6-(dihydrolipoyl)lysine. Succinyl-CoA + Enzyme N6-(dihydrolipoyl)lysine <=> CoA + [Dihydrolipoyllysine-residue succinyltransferase] S-succinyldihydrolipoyllysine (R02570, EC 2.3.1.61). Catalysed by 2-oxoglutarate dehydrogenase E2 component (dihydrolipoamide succinyltransferase): sucB (Arad_4330).
(6) Enzyme N6-(dihydrolipoyl)lysine <=> Enzyme N6-(lipoyl)lysine. Enzyme N6-(dihydrolipoyl)lysine + NAD+ <=> Enzyme N6-(lipoyl)lysine + NADH + H+ (R07618, EC 1.8.1.4). Catalysed by dihydrolipoyl dehydrogenase: lpdA (Arad_2251), lpdA (Arad_4324).
(7) Succinyl-CoA <=> Succinate. ATP + Succinate + CoA <=> ADP + Orthophosphate + Succinyl-CoA (R00405, EC 6.2.1.5). Catalysed by succinyl-CoA synthetase alpha subunit: sucD (Arad_4333); succinyl-CoA synthetase beta subunit: sucC (Arad_4336).
(8) Succinate <=> Fumarate. Quinone + Succinate <=> Hydroquinone + Fumarate (R02164, EC 1.3.5.1). Catalysed by succinate dehydrogenase flavoprotein subunit: sdhA (Arad_4345); succinate dehydrogenase iron-sulfur subunit: sdhB (Arad_4342); succinate dehydrogenase cytochrome b subunit: sdhC (Arad_4348); succinate dehydrogenase membrane anchor subunit: sdhD (Arad_4346).
(9) Fumarate <=> (S)-Malate. (S)-Malate <=> Fumarate + H2O (R01082, EC 4.2.1.2). Catalysed by fumarate hydratase, class I: fumB (Arad_2694); fumarate hydratase, class II: fumC (Arad_2691).
(10) (S)-Malate => Oxaloacetate. (S)-Malate + NAD+ <=> Oxaloacetate + NADH + H+ (R00342, EC 1.1.1.37). Catalysed by malate dehydrogenase: mdh (Arad_4338). Alternatively: (S)-Malate + Quinone <=> Oxaloacetate + Hydroquinone (R00361, EC 1.1.5.4). Catalysed by malate dehydrogenase (quinone): Arad_0682.

Pyruvate oxidation, pyruvate => acetyl-CoA (module M00307, complete in this genome):
(1) Pyruvate + Thiamin diphosphate => 2-(alpha-Hydroxyethyl)thiamine diphosphate. Pyruvate + Thiamin diphosphate <=> 2-(alpha-Hydroxyethyl)thiamine diphosphate + CO2 (R00014, EC 1.2.4.1). Catalysed by pyruvate dehydrogenase E1 component subunit alpha: pdhA1 (Arad_2246); pyruvate dehydrogenase E1 component subunit beta: pdhA2 (Arad_2247).
(2) 2-(alpha-Hydroxyethyl)thiamine diphosphate + Enzyme N6-(lipoyl)lysine <=> [Dihydrolipoyllysine-residue acetyltransferase] S-acetyldihydrolipoyllysine + Thiamin diphosphate (R03270, EC 1.2.4.1). Catalysed by pyruvate dehydrogenase E1 component subunit alpha: pdhA1; pyruvate dehydrogenase E1 component subunit beta: pdhA2.
(3) [Dihydrolipoyllysine-residue acetyltransferase] S-acetyldihydrolipoyllysine <=> Acetyl-CoA + Enzyme N6-(dihydrolipoyl)lysine. Acetyl-CoA + Enzyme N6-(dihydrolipoyl)lysine <=> CoA + [Dihydrolipoyllysine-residue acetyltransferase] S-acetyldihydrolipoyllysine (R02569, EC 2.3.1.12). Catalysed by pyruvate dehydrogenase E2 component (dihydrolipoyllysine-residue acetyltransferase): Arad_2249.
- Alternative to steps 1-3: Pyruvate => Acetyl-CoA. Pyruvate + CoA + NAD+ <=> Acetyl-CoA + CO2 + NADH + H+ (R00209, EC 1.2.1.104). Catalysed by pyruvate dehydrogenase E1 component subunit alpha: pdhA1; pyruvate dehydrogenase E1 component subunit beta: pdhA2; dihydrolipoyl dehydrogenase: lpdA; pyruvate dehydrogenase E2 component (dihydrolipoyllysine-residue acetyltransferase): Arad_2249.
(4) Enzyme N6-(dihydrolipoyl)lysine <=> Enzyme N6-(lipoyl)lysine. Reaction R07618 (lpdA), as in step 6 of module M00009.

Further reactions:
- Oxaloacetate => Phosphoenolpyruvate. ATP + Oxaloacetate <=> ADP + Phosphoenolpyruvate + CO2 (R00341, EC 4.1.1.49). Catalysed by phosphoenolpyruvate carboxykinase (ATP): pckA (Arad_0047).
- Pyruvate => Oxaloacetate. ATP + Pyruvate + HCO3- <=> ADP + Orthophosphate + Oxaloacetate (R00344, EC 6.4.1.1). Catalysed by pyruvate carboxylase: pyc (Arad_4718).

Modules complete in this genome:
- Citrate cycle, first carbon oxidation, oxaloacetate => 2-oxoglutarate (M00010)
- Citrate cycle, second carbon oxidation, 2-oxoglutarate => oxaloacetate (M00011)
- Citrate cycle (TCA cycle, Krebs cycle) (M00009)
- Pyruvate oxidation, pyruvate => acetyl-CoA (M00307)
